Protoporphyrin-IX biosynthesis in Roseospira visakhapatnamensis

Class: Porphyrin-containing compound metabolism. Proteins placed by automatic annotation (unreviewed entries).

Sub-pathway: 5-aminolevulinate from L-glutamyl-tRNA(Glu)
Step 1 of 2: glutamyl-tRNA reductase (EC 1.2.1.70). Genes: hemA (GGD89_001233, A0A7W6W9L9)
  (S)-4-amino-5-oxopentanoate + tRNA(Glu) + NADP(+) = L-glutamyl-tRNA(Glu) + NADPH + H(+) [RHEA:12344]

Sub-pathway: 5-aminolevulinate from glycine
Step 1 of 1: 5-aminolevulinate synthase (EC 2.3.1.37). Genes: GGD89_002042 (A0A7W6RD68)
  succinyl-CoA + glycine + H(+) = 5-aminolevulinate + CO2 + CoA [RHEA:12921]

Sub-pathway: coproporphyrinogen-III from 5-aminolevulinate
Step 1 of 4: porphobilinogen synthase (EC 4.2.1.24). Genes: GGD89_003316 (A0A7W6RFL8)
  2 5-aminolevulinate = porphobilinogen + 2 H2O + H(+) [RHEA:24064]
Step 2 of 4: hydroxymethylbilane synthase (EC 2.5.1.61). Genes: hemC (GGD89_002801, A0A7W6REP0)
  4 porphobilinogen + H2O = hydroxymethylbilane + 4 NH4(+) [RHEA:13185]
Step 4 of 4: uroporphyrinogen decarboxylase (EC 4.1.1.37). Genes: hemE (GGD89_000132, A0A7W6RAG8)
  uroporphyrinogen III + 4 H(+) = coproporphyrinogen III + 4 CO2 [RHEA:19865]

Sub-pathway: protoporphyrinogen-IX from coproporphyrinogen-III (AdoMet route)
Step 1 of 1: coproporphyrinogen dehydrogenase (EC 1.3.98.3). Genes: GGD89_001513 (A0A7W6RDH1)
  coproporphyrinogen III + 2 S-adenosyl-L-methionine = protoporphyrinogen IX + 2 5'-deoxyadenosine + 2 L-methionine + 2 CO2 [RHEA:15425]

Sub-pathway: protoporphyrin-IX from protoporphyrinogen-IX
Step 1 of 1. Genes: GGD89_000130 (A0A7W6RAU6)
  protoporphyrinogen IX + 3 A = protoporphyrin IX + 3 AH2 [RHEA:62000]
Step 1 of 1: protoporphyrinogen IX dehydrogenase (quinone) (EC 1.3.5.3). Genes: hemG (GGD89_000283, A0A7W6W8S3)
  protoporphyrinogen IX + 3 a quinone = protoporphyrin IX + 3 a quinol [RHEA:65032]
  protoporphyrinogen IX + 3 a menaquinone = protoporphyrin IX + 3 a menaquinol [RHEA:27409]
  protoporphyrinogen IX + 3 a ubiquinone = protoporphyrin IX + 3 a ubiquinol [RHEA:63936]
